Pathway: Glycolysis / Gluconeogenesis - Providencia lanzhouensis
KEGG pathway plaz00010
Organism: Providencia lanzhouensis (Prokaryotes > Bacteria > Enterobacteria > Providencia)
Projected from a reference pathway through KEGG orthologs, so not all of it need apply to this organism.
Class: Metabolism > Carbohydrate metabolism

[Gluconeogenesis, oxaloacetate => fructose-6P (module M00003, complete in this genome)]
1. Oxaloacetate => Phosphoenolpyruvate. ATP + Oxaloacetate <=> ADP + Phosphoenolpyruvate + CO2 (R00341, EC 4.1.1.49). Catalysed by phosphoenolpyruvate carboxykinase (ATP): pckA (ACIH2S_00485).
2. Phosphoenolpyruvate <=> 2-Phospho-D-glycerate. 2-Phospho-D-glycerate <=> Phosphoenolpyruvate + H2O (R00658, EC 4.2.1.11). Catalysed by enolase 1/2/3: eno (ACIH2S_14775).
3. 2-Phospho-D-glycerate <=> 3-Phospho-D-glycerate (R01518, EC 5.4.2.11). Catalysed by 2,3-bisphosphoglycerate-dependent phosphoglycerate mutase: gpmA (ACIH2S_05450); 2,3-bisphosphoglycerate-dependent phosphoglycerate mutase: gpmB (ACIH2S_03525).
4. 3-Phospho-D-glycerate <=> 3-Phospho-D-glyceroyl phosphate. ATP + 3-Phospho-D-glycerate <=> ADP + 3-Phospho-D-glyceroyl phosphate (R01512, EC 2.7.2.3). Catalysed by phosphoglycerate kinase: pgk (ACIH2S_04125).
5. 3-Phospho-D-glyceroyl phosphate <=> D-Glyceraldehyde 3-phosphate. D-Glyceraldehyde 3-phosphate + Orthophosphate + NAD+ <=> 3-Phospho-D-glyceroyl phosphate + NADH + H+ (R01061, EC 1.2.1.12). Catalysed by glyceraldehyde 3-phosphate dehydrogenase (phosphorylating): gapA (ACIH2S_10100).
6. D-Glyceraldehyde 3-phosphate <=> Glycerone phosphate (R01015, EC 5.3.1.1). Catalysed by triosephosphate isomerase (TIM): tpiA (ACIH2S_18960).
7. Glycerone phosphate + D-Glyceraldehyde 3-phosphate <=> D-Fructose 1,6-bisphosphate. D-Fructose 1,6-bisphosphate <=> Glycerone phosphate + D-Glyceraldehyde 3-phosphate (R01068, EC 4.1.2.13). Catalysed by fructose-bisphosphate aldolase, class II: fbaA (ACIH2S_04130).
8. D-Fructose 1,6-bisphosphate => D-Fructose 6-phosphate. D-Fructose 1,6-bisphosphate + H2O <=> D-Fructose 6-phosphate + Orthophosphate (R00762, EC 3.1.3.11). Catalysed by fructose-1,6-bisphosphatase II: glpX (ACIH2S_07745); fructose-1,6-bisphosphatase I: fbp (ACIH2S_17910).

[Pyruvate oxidation, pyruvate => acetyl-CoA (module M00307, complete in this genome)]
1. Pyruvate + Thiamin diphosphate => 2-(alpha-Hydroxyethyl)thiamine diphosphate. Pyruvate + Thiamin diphosphate <=> 2-(alpha-Hydroxyethyl)thiamine diphosphate + CO2 (R00014, EC 1.2.4.1). Catalysed by pyruvate dehydrogenase E1 component: aceE (ACIH2S_13975).
2. 2-(alpha-Hydroxyethyl)thiamine diphosphate + Enzyme N6-(lipoyl)lysine <=> [Dihydrolipoyllysine-residue acetyltransferase] S-acetyldihydrolipoyllysine + Thiamin diphosphate (R03270, EC 1.2.4.1). Catalysed by pyruvate dehydrogenase E1 component: aceE.
3. [Dihydrolipoyllysine-residue acetyltransferase] S-acetyldihydrolipoyllysine <=> Acetyl-CoA + Enzyme N6-(dihydrolipoyl)lysine. Acetyl-CoA + Enzyme N6-(dihydrolipoyl)lysine <=> CoA + [Dihydrolipoyllysine-residue acetyltransferase] S-acetyldihydrolipoyllysine (R02569, EC 2.3.1.12). Catalysed by pyruvate dehydrogenase E2 component (dihydrolipoyllysine-residue acetyltransferase): aceF (ACIH2S_13970).
- Alternative to steps 1-3: Pyruvate => Acetyl-CoA. Pyruvate + CoA + NAD+ <=> Acetyl-CoA + CO2 + NADH + H+ (R00209, EC 1.2.1.104). Catalysed by pyruvate dehydrogenase E1 component: aceE; dihydrolipoyl dehydrogenase: lpdA (ACIH2S_13965); pyruvate dehydrogenase E2 component (dihydrolipoyllysine-residue acetyltransferase): aceF.
4. Enzyme N6-(dihydrolipoyl)lysine <=> Enzyme N6-(lipoyl)lysine. Enzyme N6-(dihydrolipoyl)lysine + NAD+ <=> Enzyme N6-(lipoyl)lysine + NADH + H+ (R07618, EC 1.8.1.4). Catalysed by dihydrolipoyl dehydrogenase: lpdA.

[Glycolysis (Embden-Meyerhof pathway), glucose => pyruvate (module M00001, partly present)]
1. alpha-D-Glucose => alpha-D-Glucose 6-phosphate. Reaction R01786 or R02189 or R09085. No gene is listed for this step.
2. alpha-D-Glucose 6-phosphate <=> D-Fructose 6-phosphate (R13199, EC 5.3.1.9). Catalysed by glucose-6-phosphate isomerase: pgi (ACIH2S_02045).
3. D-Fructose 6-phosphate => D-Fructose 1,6-bisphosphate. ATP + D-Fructose 6-phosphate <=> ADP + D-Fructose 1,6-bisphosphate (R00756, EC 2.7.1.11). Catalysed by 6-phosphofructokinase 1: pfkA (ACIH2S_18975).
4. D-Fructose 1,6-bisphosphate <=> Glycerone phosphate + D-Glyceraldehyde 3-phosphate. Reaction R01068 (fbaA), as in step 7 of module M00003.
5. Glycerone phosphate <=> D-Glyceraldehyde 3-phosphate. Reaction R01015 (tpiA), as in step 6 of module M00003.
6. D-Glyceraldehyde 3-phosphate <=> 3-Phospho-D-glyceroyl phosphate. Reaction R01061 (gapA), as in step 5 of module M00003.
7. 3-Phospho-D-glyceroyl phosphate <=> 3-Phospho-D-glycerate. Reaction R01512 (pgk), as in step 4 of module M00003.
8. 3-Phospho-D-glycerate <=> 2-Phospho-D-glycerate. Reaction R01518 (gpmA, gpmB), as in step 3 of module M00003.
9. 2-Phospho-D-glycerate <=> Phosphoenolpyruvate. Reaction R00658 (eno), as in step 2 of module M00003.
10. Phosphoenolpyruvate => Pyruvate. ATP + Pyruvate <=> ADP + Phosphoenolpyruvate (R00200, EC 2.7.1.40). Catalysed by pyruvate kinase: pykF (ACIH2S_08215), pyk (ACIH2S_08975).

[Further reactions]
- alpha-D-Glucose <=> beta-D-Glucose (R01602, EC 5.1.3.3). Catalysed by aldose 1-epimerase: ACIH2S_13760.
- alpha-D-Glucose 6-phosphate <=> beta-D-Glucose 6-phosphate (R02739, EC 5.1.3.15, 5.3.1.9). Catalysed by glucose-6-phosphate 1-epimerase: ACIH2S_10105; glucose-6-phosphate isomerase: pgi.
- alpha-D-Glucose 6-phosphate <=> beta-D-Fructose 6-phosphate (R02740, EC 5.3.1.9). Catalysed by glucose-6-phosphate isomerase: pgi.
- Pyruvate <=> Phosphoenolpyruvate. ATP + Pyruvate + H2O <=> AMP + Phosphoenolpyruvate + Orthophosphate (R00199, EC 2.7.9.2). Catalysed by pyruvate, water dikinase: ppsA (ACIH2S_08150).
- Acetate => Acetyl-CoA. ATP + Acetate + CoA <=> AMP + Diphosphate + Acetyl-CoA (R00235, EC 6.2.1.1). Catalysed by acetyl-CoA synthetase: acs (ACIH2S_00375).
- Ethanol <=> Acetaldehyde. Ethanol + NAD+ <=> Acetaldehyde + NADH + H+ (R00754, EC 1.1.1.1). Catalysed by acetaldehyde dehydrogenase / alcohol dehydrogenase: adhE (ACIH2S_10005).
- D-Glucose 1-phosphate => alpha-D-Glucose. D-Glucose 1-phosphate + H2O <=> alpha-D-Glucose + Orthophosphate (R00947, EC 3.1.3.10). Catalysed by glucose-1-phosphatase: agp (ACIH2S_06770); glucose-1-phosphatase: yihX (ACIH2S_01370).
- D-Glucose 1-phosphate <=> alpha-D-Glucose 6-phosphate (R00959, EC 5.4.2.2). Catalysed by phosphoglucomutase: pgm (ACIH2S_06430).
- D-Glucose => alpha-D-Glucose 6-phosphate. Protein N(pi)-phospho-L-histidine + D-Glucose <=> Protein histidine + alpha-D-Glucose 6-phosphate (R02738, EC 2.7.1.199). Catalysed by sugar PTS system EIIA component: crr (ACIH2S_12605); maltose/glucose PTS system EIICB component: ACIH2S_16885.
- Salicin => Salicin 6-phosphate. Protein N(pi)-phospho-L-histidine + Salicin <=> Protein histidine + Salicin 6-phosphate (R04394, EC 2.7.1.-). Catalysed by sugar PTS system EIIA component: crr.
- Arbutin => Arbutin 6-phosphate. Protein N(pi)-phospho-L-histidine + Arbutin <=> Protein histidine + Arbutin 6-phosphate (R05132, EC 2.7.1.-). Catalysed by sugar PTS system EIIA component: crr.

[Modules complete in this genome]
- Glycolysis, core module involving three-carbon compounds (M00002)
- Gluconeogenesis, oxaloacetate => fructose-6P (M00003)
- Pyruvate oxidation, pyruvate => acetyl-CoA (M00307)
